One subsystem of Path2Models BMID000000141266, a genome-scale metabolic model of Candida glabrata (strain ATCC 2001 / CBS 138 / JCM 3761 / NBRC 0622 / NRRL Y-65): 12 reactions and 12 genes.
The model assigns no subsystems; reactions are grouped by the KEGG pathway of their KEGG reaction, so a group may be only a fragment of its pathway. Arrows are two-way because the pipeline did not curate directions.

1. 3-sn-phosphatidate phosphohydrolase, EC 3.1.3.-, 3.1.3.4
   H2O + (2S,3R)-2-azaniumyl-3-hydroxyoctadecyl phosphate ⇌ sphinganine + phosphate  (intracellular)
   Genes: CAGL0I04334g or CAGL0K08272g

2. N-acylsphingosine amidohydrolase, EC 3.5.1.23
   H2O + N-acyl-sphinganine ⇌ sphinganine + fatty acid anion  (intracellular)
   Genes: CAGL0H05599g or CAGL0M06347g

3. Phytoceramide amidohydrolase, EC 3.5.1.23
   H2O + N-acyl-4-hydroxysphinganine ⇌ fatty acid anion + 4-hydroxysphinganine  (intracellular)
   Genes: CAGL0K02739g or CAGL0M10219g

4. acyl-CoA: phytosphingosine N-acyltransferase, EC 2.3.1.24
   CoA + N-acyl-4-hydroxysphinganine ⇌ acyl-CoA + 4-hydroxysphinganine  (intracellular)
   Genes: CAGL0K02739g or CAGL0M10219g

5. acyl-CoA:sphingosine N-acyltransferase, EC 2.3.1.24
   H(+) + CoA + N-acyl-sphinganine ⇌ sphinganine + acyl-CoA  (intracellular)
   Genes: CAGL0K02739g or CAGL0M10219g

6. Sphinganine, NADPH: oxygen oxidoreductase (4-hydroxylating), EC 1.14.-.-, 1.14.13.169
   H2O + NADP(+) + 4-hydroxysphinganine ⇌ H(+) + sphinganine + dioxygen + NADPH  (intracellular)
   Genes: CAGL0H01375g

7. Dihydroceramide, NADPH: oxygen oxidoreductase (4-hydroxylating)
   H2O + NADP(+) + N-acyl-4-hydroxysphinganine ⇌ H(+) + dioxygen + NADPH + N-acyl-sphinganine  (intracellular)
   Genes: CAGL0H01375g

8. ATP:sphinganine 1-phosphotransferase, EC 2.7.1.91
   H(+) + (2S,3R)-2-azaniumyl-3-hydroxyoctadecyl phosphate + ADP ⇌ ATP + sphinganine  (intracellular)
   Genes: CAGL0K05995g or CAGL0L04554g

9. Palmitoyl-CoA:L-serine C-palmitoyltransferase (decarboxylating), EC 2.3.1.50
   H(+) + L-serine + palmitoyl-CoA ⇌ CoA + CO(2) + 3-dehydro-D-sphinganine  (intracellular)
   Genes: CAGL0G00440g or CAGL0G05071g

10. Sphinganine-1-phosphate pamlmitaldehyde-lyase, EC 4.1.2.27
   (2S,3R)-2-azaniumyl-3-hydroxyoctadecyl phosphate ⇌ phosphoethanolamine + hexadecanal  (intracellular)
   Genes: CAGL0H01309g

11. sphingosine-1-phosphate palmitaldehyde-lyase (phosphoethanolamine-forming), EC 4.1.2.-, 4.1.2.27
   trans-hexadec-2-enal + phosphoethanolamine ⇌ sphingosine 1-phosphate  (intracellular)
   Genes: CAGL0H01309g

12. ATP:sphingosine 1-phosphotransferase, EC 2.7.1.91
   H(+) + sphingosine 1-phosphate + ADP ⇌ sphingosine(1+) + ATP  (intracellular)
   Genes: CAGL0K05995g or CAGL0L04554g

Genes: CAGL0H05599g, CAGL0M06347g, CAGL0I04334g, CAGL0K08272g, CAGL0K02739g, CAGL0M10219g, CAGL0H01375g, CAGL0G00440g, CAGL0G05071g, CAGL0K05995g, CAGL0L04554g, CAGL0H01309g

Subsystem: Sphingolipid metabolism